Nucleotide excision repair - Arachis ipaensis
KEGG pathway aip03420
Organism: Arachis ipaensis (Eukaryotes > Plants > Eudicots > Pea family)
Projected from a reference pathway through KEGG orthologs, so not all of it need apply to this organism.
Class: Genetic Information Processing > Replication and repair

[Genes]
107608978: DNA polymerase I A, chloroplastic/mitochondrial [K02335; EC 2.7.7.7]
107631514: DNA polymerase I A, chloroplastic/mitochondrial [K02335; EC 2.7.7.7]
107613945: RING-box protein 1a [K03868; EC 2.3.2.32]
107629957: RING-box protein 1a [K03868; EC 2.3.2.32]
107624456: uncharacterized protein LOC107624456 isoform X1 [K03868; EC 2.3.2.32]
107622574: cullin-4 [K10609]
107632056: cullin-4 [K10609]
107630562: DNA damage-binding protein 1a isoform X1 [K10610]
DDB2 (107609534): protein DAMAGED DNA-BINDING 2 [K10140]
RAD4 (107608737): DNA repair protein RAD4 isoform X2 [K10838]
107635736: ubiquitin receptor RAD23d [K10839]
RAD23C (107618152): ubiquitin receptor RAD23c isoform X1 [K10839]
107638373: ubiquitin receptor RAD23b isoform X1 [K10839]
107606361: DNA excision repair protein ERCC-8 isoform X1 [K10570]
CHR8 (107625025): protein CHROMATIN REMODELING 8 isoform X2 [K10841]
107645696: LOW QUALITY PROTEIN: UV-stimulated scaffold protein A homolog [K23720]
107642539: DNA-directed RNA polymerase II subunit 1 [K03006; EC 2.7.7.6]
107629713: LOW QUALITY PROTEIN: DNA-directed RNA polymerase II subunit 1 [K03006; EC 2.7.7.6]
107619435: DNA-directed RNA polymerase II subunit 1-like isoform X1 [K03006; EC 2.7.7.6]
NRPB2 (107622567): DNA-directed RNA polymerase II subunit RPB2 [K03010; EC 2.7.7.6]
107639270: DNA-directed RNA polymerases II, IV and V subunit 3 isoform X1 [K03011]
NRPB4 (107619075): DNA-directed RNA polymerase II subunit 4 isoform X2 [K03012]
107638736: DNA-directed RNA polymerases IV and V subunit 4 [K03012]
NRPE5 (107645545): DNA-directed RNA polymerase V subunit 5A [K03013]
RPB5E (107622061): DNA-directed RNA polymerases IV and V subunit 5B [K03013]
107608752: DNA-directed RNA polymerases II and IV subunit 5A [K03013]
107647001: DNA-directed RNA polymerases II and IV subunit 5A-like [K03013]
107608923: DNA-directed RNA polymerases II and IV subunit 5A-like [K03013]
107625928: LOW QUALITY PROTEIN: DNA-directed RNA polymerases II and IV subunit 5A-like [K03013]
107632292: DNA-directed RNA polymerases II, IV and V subunit 6A-like [K03014]
107633694: DNA-directed RNA polymerases II and V subunit 6B-like isoform X1 [K03014]
107608955: DNA-directed RNA polymerases II, IV and V subunit 6A [K03014]
NRPB7 (107631529): DNA-directed RNA polymerase II subunit RPB7 [K03015]
107628963: DNA-directed RNA polymerases II, IV and V subunit 8B [K03016]
107630078: DNA-directed RNA polymerases II, IV and V subunit 8B [K03016]
107614074: DNA-directed RNA polymerases II and V subunit 8A [K03016]
107626200: DNA-directed RNA polymerases II, IV and V subunit 8B [K03016]
107638996: DNA-directed RNA polymerases II, IV and V subunit 9A [K03017]
107638997: DNA-directed RNA polymerases II, IV and V subunit 9A [K03017]
NRPB9A (107639155): DNA-directed RNA polymerases II, IV and V subunit 9A isoform X1 [K03017]
107630151: DNA-directed RNA polymerase subunit 10-like protein [K03007]
107641782: DNA-directed RNA polymerase subunit 10-like protein [K03007]
107630665: DNA-directed RNA polymerases II, IV and V subunit 12 [K03009]
107630681: DNA-directed RNA polymerases II, IV and V subunit 12 [K03009]
107646227: DNA-directed RNA polymerases II, IV and V subunit 12-like [K03009]
107634529: DNA-directed RNA polymerases II, IV and V subunit 12-like [K03009]
107643457: DNA-directed RNA polymerases II, IV and V subunit 12 [K03009]
107629693: DNA-directed RNA polymerases II, IV and V subunit 11 isoform X1 [K03008]
CDKD1;3 (107631767): cyclin-dependent kinase D-3 isoform X1 [K02202; EC 2.7.11.22, 2.7.11.23]
107644231: cyclin-dependent kinase D-3 isoform X1 [K02202; EC 2.7.11.22, 2.7.11.23]
107643371: CDK-activating kinase assembly factor MAT1 [K10842]
CYCH;1 (107617337): cyclin-H1-1 [K06634]
107637977: DNA repair helicase XPB1 [K10843; EC 5.6.2.4]
UVH6 (107644931): DNA repair helicase XPD [K10844; EC 5.6.2.3]
107644456: RNA polymerase II transcription factor B subunit 5 [K10845]
107638232: LOW QUALITY PROTEIN: probable RNA polymerase II transcription factor B subunit 1-1 [K03141]
GTF2H2 (107623549): general transcription factor IIH subunit 2 [K03142]
107606066: RNA polymerase II transcription factor B subunit 4 isoform X1 [K03143]
107631238: RNA polymerase II transcription factor B subunit 2 [K03144]
UVH3 (107605317): DNA repair protein UVH3 [K10846]
107643496: replication protein A 70 kDa DNA-binding subunit A [K07466]
107642402: replication protein A 70 kDa DNA-binding subunit E [K07466]
107630489: replication protein A 70 kDa DNA-binding subunit A [K07466]
RPA70B (107634573): replication protein A 70 kDa DNA-binding subunit B isoform X1 [K07466]
107605148: replication protein A 32 kDa subunit A [K10739]
RPA32B (107642430): replication protein A 32 kDa subunit B [K10739]
107617824: replication protein A 14 kDa subunit B [K10740]
107604634: replication protein A 14 kDa subunit B [K10740]
UVH1 (107642605): DNA repair endonuclease UVH1 isoform X1 [K10848; EC 3.1.-.-]
ERCC1 (107618066): DNA excision repair protein ERCC-1 isoform X5 [K10849]
107613572: DNA polymerase delta catalytic subunit [K02327; EC 2.7.7.7]
POLD2 (107645411): DNA polymerase delta small subunit isoform X1 [K02328]
POLD3 (107614100): DNA polymerase delta subunit 3 isoform X1 [K03504]
107631568: DNA polymerase delta subunit 4 isoform X1 [K03505]
107629315: DNA polymerase epsilon catalytic subunit A isoform X1 [K02324; EC 2.7.7.7]
DPB2 (107644073): DNA polymerase epsilon subunit B [K02325; EC 2.7.7.7]
NF-YB11 (107629334): DNA polymerase epsilon subunit 3 [K02326; EC 2.7.7.7]
107610722: proliferating cell nuclear antigen-like [K04802]
107645459: proliferating cell nuclear antigen [K04802]
RFC1 (107629993): replication factor C subunit 1 isoform X3 [K10754]
EMB1968 (107606030): replication factor C subunit 2 [K10755]
RFC2 (107631320): replication factor C subunit 2 [K10755]
107640143: uncharacterized protein LOC107640143 [K10756]
EMB2775 (107623337): replication factor C subunit 3 [K10756]
RFC3 (107606051): replication factor C subunit 3 [K10756]
110264216: replication factor C subunit 5-like [K10756]
107629273: DNA ligase 1 isoform X1 [K10747; EC 6.5.1.1, 6.5.1.6, 6.5.1.7]
